Organism: Rattus norvegicus (translated from human by orthology)
Evidence: text mining, prediction, high-throughput screens or automatic expansion of pathway diagrams; not curated as such by hand

Text-mined or predicted regulation:
Transcription factors without a cited paper, each regulates transcription of [this gene product]: A0A8I5ZMQ8 [ARACNe-GTEx, PAZAR, ReMap, DoRothEA confidence B]; A0A8I6ADX8, A0A8I6AKC1, A6ILF7, A6JL60, A6K7B1, Arnt, B0BMU5, Bmal1, Erg, Fli1, Gtf2b, Maff, Myod1, Nme2, Onecut1, Pdx1, Pou4f2, Sox10, Tal1, Terf1 [ReMap, DoRothEA confidence D]; A6IHU9, Foxa1, Gata2 [PAZAR, ReMap, DoRothEA confidence B]; Egr1, Esr1, Ets1, Gata3, Hnf4a, Runx1, Tfap2c, Zfp263 [PAZAR, DoRothEA confidence D]; Mafb [JASPAR, ReMap, DoRothEA confidence C]

Target: A6K5K9
Identifier: A6K5K9